UDP-alpha-D-glucuronate biosynthesis in Martelella lutilitoris

Class: Nucleotide-sugar biosynthesis. Proteins placed by automatic annotation (unreviewed entries).

Sub-pathway: UDP-alpha-D-glucuronate from UDP-alpha-D-glucose
Step 1 of 1: UDP-glucose 6-dehydrogenase (EC 1.1.1.22). Genes: FF124_13390 (A0A5C4JNZ1), FF124_04415 (A0A5C4JW50)
  UDP-alpha-D-glucose + 2 NAD(+) + H2O = UDP-alpha-D-glucuronate + 2 NADH + 3 H(+) [RHEA:23596]
